Organism: Medicago truncatula
Source: MapMan bin assignment (PLAZA 5.0)

Genes assigned to this bin (1):
- Medtr4g048070

MapMan bin: Cellular respiration > tricarboxylic acid cycle > succinate dehydrogenase complex > components > membrane-anchor component SDH3
Identifier: 2.3.6.1.3
Parent bin: Cellular respiration > tricarboxylic acid cycle > succinate dehydrogenase complex > components
